5-phospho-alpha-D-ribose 1-diphosphate biosynthesis in Kribbella capetownensis

Class: Metabolic intermediate biosynthesis. Proteins placed by automatic annotation (unreviewed entries).

Sub-pathway: 5-phospho-alpha-D-ribose 1-diphosphate from D-ribose 5-phosphate (route I)
Step 1 of 1: ribose-phosphate diphosphokinase (EC 2.7.6.1). Genes: prs (E0H75_27920, A0A4R0JPF8)
  D-ribose 5-phosphate + ATP = 5-phospho-alpha-D-ribose 1-diphosphate + AMP + H(+) [RHEA:15609]
